Organism: Mus musculus (translated from human by orthology)

Regulation collected from pathway and interaction resources:
Ets1 (Protein C-ets-1) regulates transcription of [this gene product] [JASPAR, PAZAR, DoRothEA confidence C; PMID 20019798]

Target: Slc35e2a
Identifier: Q8C811
Protein name: Solute carrier family 35 member E2A